# Brevibacterium sp. JNUCC-42

Carbohydrate-active enzymes of this genome, by CAZy family (locus or protein name [GenBank protein]).
Taxonomy ID: 2777985
Lineage: cellular organisms; Bacteria; Bacillati; Actinomycetota; Actinomycetes; Micrococcales; Brevibacteriaceae; Brevibacterium; unclassified Brevibacterium
Glycoside Hydrolases (GH) in 31 proteins; GlycosylTransferases (GT) in 26 proteins; Carbohydrate Esterases (CE) in 8 proteins; Auxiliary Activitys (AA) in 2 proteins; Carbohydrate-Binding Modules (CBM) in 20 proteins

GH1 (1): JNUCC42_06845 (AscB) [QOT00417.1]
GH3 (1): JNUCC42_05185 [QOT00133.1]
GH4 (2): JNUCC42_22995 [QOS99193.1]; JNUCC42_03150 [QOS99788.1]
GH13 (1): JNUCC42_12425 (TreC) [QOS97411.1]
GH18 (3): JNUCC42_21610 [QOS98966.1]; JNUCC42_21100 [QOS98882.1]; JNUCC42_21910 [QOS99017.1]
GH18+CBM2 (1): JNUCC42_05295 [QOT00153.1]
GH23 (4): JNUCC42_21530 [QOS98952.1]; JNUCC42_07755 [QOT00567.1]; JNUCC42_12520 [QOS97427.1]; JNUCC42_18430 [QOS98460.1]
GH25 (2): JNUCC42_12895 (fragment) [QOS97497.1]; JNUCC42_09155 (fragment) [QOT01293.1]
GH31 (1): JNUCC42_15020 [QOS97853.1]
GH38 (1): JNUCC42_08960 (MngB) [QOT00782.1]
GH73 (6): JNUCC42_01375 [QOS99465.1]; JNUCC42_13125 [QOS97536.1]; JNUCC42_21340 [QOS98927.1]; JNUCC42_15185 [QOS97882.1]; JNUCC42_16400 [QOS98096.1]; JNUCC42_14280 [QOS97731.1]
GH84 (1): JNUCC42_11055 [QOT01141.1]
GH126 (1): JNUCC42_14580 [QOS97782.1]
GH170 (2): JNUCC42_05640 [QOT00214.1]; JNUCC42_23010 [QOS99194.1]
GH171 (1): JNUCC42_05180 [QOT01245.1]
GH171+CE4 (1): JNUCC42_21800 [QOS98998.1]
GT1 (1): JNUCC42_02935 (fragment) [QOS99747.1]
GT2 (6): JNUCC42_09705 [QOT00905.1]; JNUCC42_01270 [QOS99446.1]; JNUCC42_01265 [QOS99445.1]; JNUCC42_07355 [QOT00496.1]; JNUCC42_04750 [QOT00062.1]; JNUCC42_08320 [QOT00666.1]
GT4 (5): JNUCC42_10025 [QOT00956.1]; JNUCC42_07365 [QOT00498.1]; JNUCC42_11615 [QOS97264.1]; JNUCC42_07510 (BshA) [QOT00523.1]; JNUCC42_07345 [QOT00494.1]
GT26 (1): JNUCC42_16825 [QOS98174.1]
GT28 (3): JNUCC42_15750 [QOS97985.1]; JNUCC42_01730 (MurG) [QOS99531.1]; JNUCC42_19215 [QOS98596.1]
GT51 (4): JNUCC42_22460 [QOS99109.1]; JNUCC42_13860 [QOS97651.1]; JNUCC42_17220 [QOS98246.1]; JNUCC42_22235 [QOS99066.1]
GT119 (4): JNUCC42_09080 (FtsW) [QOT00804.1]; JNUCC42_01725 (SpovE) [QOS99530.1]; JNUCC42_08735 [QOT00740.1]; JNUCC42_10900 (RodA) [QOT01111.1]
GT121 (1): JNUCC42_11575 [QOT01321.1]
GTnc (1): JNUCC42_11610 [QOS97263.1]
CE4 (5): JNUCC42_05675 [QOT00221.1]; JNUCC42_19600 (PdaB) [QOS98666.1]; JNUCC42_19840 [QOS98696.1]; JNUCC42_02885 [QOS99737.1]; JNUCC42_14945 [QOS97840.1]
CE9 (1): JNUCC42_07330 (NagA) [QOT00491.1]
CE14 (1): JNUCC42_07515 (Bshb1) [QOT00524.1]
AA10 (1): JNUCC42_12445 [QOT01329.1]
AA10+CBM5+CBM5 (1): JNUCC42_12440 [QOS97414.1]
CBM5+GH18 (1): JNUCC42_12875 [QOS97495.1]
CBM13 (7): JNUCC42_21685 [QOS98977.1]; JNUCC42_14285 [QOS97732.1]; JNUCC42_03785 [QOS99890.1]; JNUCC42_14740 [QOS97807.1]; JNUCC42_03490 [QOS99843.1]; JNUCC42_16380 [QOS98092.1]; JNUCC42_03750 [QOS99883.1]
CBM50 (7): JNUCC42_16465 [QOS98106.1]; JNUCC42_02980 [QOS99755.1]; JNUCC42_18185 [QOS98415.1]; JNUCC42_03900 [QOS99910.1]; JNUCC42_10810 (SafA) [QOT01094.1]; JNUCC42_09485 [QOT00870.1]; JNUCC42_10995 [QOT01129.1]
CBM50+CBM50 (2): JNUCC42_17100 [QOS98225.1]; JNUCC42_17650 [QOS98319.1]
CBM50+CBM50+GH18 (1): JNUCC42_05230 [QOT00140.1]